Organism: Spirodela polyrhiza
Source: MapMan bin assignment (MapMan store resource 545)

Genes assigned to this bin (1):
- spipo9g0043000

MapMan bin: Nucleotide metabolism > deoxynucleotides > salvage pathway > multisubstrate deoxyribonucleoside kinase (TK2)
Identifier: 6.3.2.2
Parent bin: Nucleotide metabolism > deoxynucleotides > salvage pathway
